L-threonine biosynthesis in Marinobacter persicus

Class: Amino-acid biosynthesis. Proteins placed by automatic annotation (unreviewed entries).

Sub-pathway: L-threonine from L-aspartate
Step 1 of 5: aspartate kinase (EC 2.7.2.4). Genes: SAMN05216429_11454 (A0A1I3Y6S8)
  L-aspartate + ATP = 4-phospho-L-aspartate + ADP [RHEA:23776]
Step 2 of 5: aspartate-semialdehyde dehydrogenase (EC 1.2.1.11). Genes: SAMN05216429_105185 (A0A1I3TW98)
  L-aspartate 4-semialdehyde + phosphate + NADP(+) = 4-phospho-L-aspartate + NADPH + H(+) [RHEA:24284]
Step 3 of 5: homoserine dehydrogenase (EC 1.1.1.3). Genes: SAMN05216429_10665 (A0A1I3UGA0)
  L-homoserine + NAD(+) = L-aspartate 4-semialdehyde + NADH + H(+) [RHEA:15757]
Step 5 of 5: threonine synthase (EC 4.2.3.1). Genes: SAMN05216429_10664 (A0A1I3UB95)
  O-phospho-L-homoserine + H2O = L-threonine + phosphate [RHEA:10840]
